Organism: Zoysia japonica ssp. nagirizaki
Source: MapMan bin assignment (PLAZA 5.0)

Component PIG-K (1):
Zjn_sc00047.1.g02930.1.sm.mkhc

Component PIG-S (1):
Zjn_sc00009.1.g03340.1.sm.mkhc

Component PIG-T (1):
Zjn_sc00038.1.g01440.1.sm.mkhc

Component PIG-U (2):
Zjn_sc00007.1.g08540.1.sm.mkhc, Zjn_sc00022.1.g05020.1.sm.mkhc

Component GAA1 (1):
Zjn_sc00029.1.g02440.1.am.mkhc

MapMan bin: Protein modification > lipidation > glycophosphatidylinositol (GPI) anchor addition > GPI transamidase complex
Identifier: 18.3.4.2
Parent bin: Protein modification > lipidation > glycophosphatidylinositol (GPI) anchor addition
Child terms with annotated genes: Protein modification > lipidation > glycophosphatidylinositol (GPI) anchor addition > GPI transamidase complex > component PIG-K (1); Protein modification > lipidation > glycophosphatidylinositol (GPI) anchor addition > GPI transamidase complex > component PIG-S (1); Protein modification > lipidation > glycophosphatidylinositol (GPI) anchor addition > GPI transamidase complex > component PIG-T (1); Protein modification > lipidation > glycophosphatidylinositol (GPI) anchor addition > GPI transamidase complex > component PIG-U (2); Protein modification > lipidation > glycophosphatidylinositol (GPI) anchor addition > GPI transamidase complex > component GAA1 (1)
